Organism: Danio rerio

Receptors in cell-cell communication lists:
1. tshr: listed by ConnectomeDB2025; inferred from the human pair; PMID 12045258

Ligand: gpha2